Pathway: Naphthalene degradation - Weissella cibaria
KEGG pathway wcb00626
Organism: Weissella cibaria (Prokaryotes > Bacteria > Bacilli > Weissella)
The steps and any description are KEGG's general ones. This genome's genes are matched to them by orthology.
Class: Metabolism > Xenobiotics biodegradation and metabolism

Reactions:
  1-Hydroxymethylnaphthalene => 1-Naphthaldehyde. 1-Hydroxymethylnaphthalene + NAD+ <=> 1-Naphthaldehyde + NADH + H+ (R06917, EC 1.1.1.1). Catalysed by S-(hydroxymethyl)glutathione dehydrogenase / alcohol dehydrogenase: AO080_12030; acetaldehyde dehydrogenase / alcohol dehydrogenase: AO080_03240, AO080_10215; alcohol dehydrogenase, propanol-preferring: AO080_00790.
  (2-Naphthyl)methanol => 2-Naphthaldehyde. (2-Naphthyl)methanol + NAD+ <=> 2-Naphthaldehyde + NADH + H+ (R06927, EC 1.1.1.1). Catalysed by S-(hydroxymethyl)glutathione dehydrogenase / alcohol dehydrogenase: AO080_12030; acetaldehyde dehydrogenase / alcohol dehydrogenase: AO080_03240, AO080_10215; alcohol dehydrogenase, propanol-preferring: AO080_00790.
